Bacterial secretion system - Fibrella aestuarina
KEGG pathway fae03070
Organism: Fibrella aestuarina (Prokaryotes > Bacteria > Bacteroidota > Fibrella)
The steps and any description are KEGG's general ones. This genome's genes are matched to them by orthology.
Class: Environmental Information Processing > Membrane transport

Gram-negative bacteria secrete a wide range of proteins whose functions include biogenesis of organelles, such as pilli and flagella, nutrient acquisition, virulence, and efflux of drugs and other toxins. Six distinct secretion systems have been shown to mediate protein export through the inner and outer membranes of Gram-negative bacteria. These pathways are highly conserved throughout the Gram-negative bacterial species. In Gram-positive bacteria, secreted proteins are commonly translocated across the single membrane by the Sec pathway or the two-arginine (Tat) pathway.

## Genes
  FAES_0132: outer membrane efflux protein [K12340]
  FAES_0202: outer membrane efflux protein [K12340]
  FAES_1052: outer membrane efflux protein [K12340]
  FAES_1286: outer membrane efflux protein [K12340]
  tolC1 (FAES_2118): outer membrane efflux protein [K12340]
  FAES_2176: outer membrane efflux protein [K12340]
  FAES_2205: Outer membrane protein-like protein [K12340]
  FAES_3426: Outer membrane protein-like protein [K12340]
  tolC3 (FAES_4527): outer membrane efflux protein [K12340]
  FAES_5165: outer membrane efflux protein [K12340]
  FAES_5295: outer membrane efflux protein [K12340]
  FAES_pFAES01138: outer membrane efflux protein [K12340]
  FAES_1661: protein-export membrane protein SecD [K12257]
  FAES_1089: preprotein translocase, SecE subunit [K03073]
  FAES_2111: hypothetical protein [K03075]
  FAES_5319: preprotein translocase, SecY subunit [K03076]
  FAES_3127: preprotein translocase, YajC subunit [K03210]
  FAES_4183: membrane protein insertase, YidC/Oxa1 family [K03217]
  FAES_0637: preprotein translocase, SecA subunit [K03070; EC 7.4.2.8]
  FAES_5253: signal recognition particle-docking protein FtsY [K03110]
  FAES_2490: signal recognition particle protein [K03106; EC 3.6.5.4]
  FAES_1577: twin-arginine translocation protein, TatA/E family subunit [K03116]
  FAES_1242: Sec-independent protein translocase, TatC subunit [K03118]
